# Protein modification > glycosylation > C-linked glycosylation

Organism: Oryza sativa Kitaake
Source: MapMan bin assignment (PLAZA 5.0)

Protein modification > glycosylation > C-linked glycosylation > C-glucosyltransferase (CGT) (4):
- OsKitaake06g120200
- OsKitaake06g120600
- OsKitaake06g121100
- OsKitaake06g121250

Identifier: 18.1.3
Parent bin: Protein modification > glycosylation
Child terms with annotated genes: Protein modification > glycosylation > C-linked glycosylation > C-glucosyltransferase (CGT) (4)
